Hexose metabolism in Formosa sediminum

Class: Carbohydrate metabolism. Proteins placed by automatic annotation (unreviewed entries).

Member: aldose 1-epimerase (EC 5.1.3.3). Genes: FNB79_16800 (A0A516GVK0)
  alpha-D-glucose = beta-D-glucose [RHEA:10264]
